Fatty acid synthesis in Paraburkholderia fungorum (part 2 of 2)
Subsystem of Paraburkholderia_fungorum_MAG_05_testmultiplegenomes (TheMEMOLab/SalmonMicrobialGenomeAtlas_SMGA), a genome-scale metabolic model of Paraburkholderia fungorum. It holds 103 reactions and 86 genes.

- proton + trans-Hexadec-2-enoyl-CoA + Nicotinamide adenine dinucleotide - reduced → Nicotinamide adenine dinucleotide + Palmitoyl-CoA (n-C16:0CoA) in the cytosol. acyl-CoA dehydrogenase (hexadecanoyl-CoA), irreversible, encoded by Paraburkholderia_fungorum_MAG_05__testmultiplegenomes.RAST.CDS.1660.
- (S)-3-Hydroxyhexadecanoyl-CoA ⇌ Water + trans-Hexadec-2-enoyl-CoA in the cytosol. 3-hydroxyacyl-CoA dehydratase (3-hydroxyhexadecanoyl-CoA) (EC 4.2.1.17, 4.2.1.74), encoded by (Paraburkholderia_fungorum_MAG_05__testmultiplegenomes.RAST.CDS.4224 or Paraburkholderia_fungorum_MAG_05__testmultiplegenomes.RAST.CDS.5209 or Paraburkholderia_fungorum_MAG_05__testmultiplegenomes.RAST.CDS.1859 or Paraburkholderia_fungorum_MAG_05__testmultiplegenomes.RAST.CDS.1458 or Paraburkholderia_fungorum_MAG_05__testmultiplegenomes.RAST.CDS.8159 or Paraburkholderia_fungorum_MAG_05__testmultiplegenomes.RAST.CDS.1661 or Paraburkholderia_fungorum_MAG_05__testmultiplegenomes.RAST.CDS.7735 or Paraburkholderia_fungorum_MAG_05__testmultiplegenomes.RAST.CDS.4905 or Paraburkholderia_fungorum_MAG_05__testmultiplegenomes.RAST.CDS.1646 or Paraburkholderia_fungorum_MAG_05__testmultiplegenomes.RAST.CDS.8952 or Paraburkholderia_fungorum_MAG_05__testmultiplegenomes.RAST.CDS.1508 or Paraburkholderia_fungorum_MAG_05__testmultiplegenomes.RAST.CDS.5494 or Paraburkholderia_fungorum_MAG_05__testmultiplegenomes.RAST.CDS.1875 or Paraburkholderia_fungorum_MAG_05__testmultiplegenomes.RAST.CDS.2371 or Paraburkholderia_fungorum_MAG_05__testmultiplegenomes.RAST.CDS.6439 or Paraburkholderia_fungorum_MAG_05__testmultiplegenomes.RAST.CDS.8305 or Paraburkholderia_fungorum_MAG_05__testmultiplegenomes.RAST.CDS.3748 or Paraburkholderia_fungorum_MAG_05__testmultiplegenomes.RAST.CDS.7731) or Paraburkholderia_fungorum_MAG_05__testmultiplegenomes.RAST.CDS.5445.
- ATP + Coenzyme A + Hexadecenoate (n-C16:1) ⇌ AMP + Hexadecenoyl-CoA (n-C16:1CoA) + Diphosphate in the cytosol. Fatty-Acid- Coenzyme A Ligase (Hexadecenoate), encoded by Paraburkholderia_fungorum_MAG_05__testmultiplegenomes.RAST.CDS.8162 or Paraburkholderia_fungorum_MAG_05__testmultiplegenomes.RAST.CDS.3462 or Paraburkholderia_fungorum_MAG_05__testmultiplegenomes.RAST.CDS.6967 or Paraburkholderia_fungorum_MAG_05__testmultiplegenomes.RAST.CDS.7603 or Paraburkholderia_fungorum_MAG_05__testmultiplegenomes.RAST.CDS.5075 or Paraburkholderia_fungorum_MAG_05__testmultiplegenomes.RAST.CDS.1509 or Paraburkholderia_fungorum_MAG_05__testmultiplegenomes.RAST.CDS.1755 or Paraburkholderia_fungorum_MAG_05__testmultiplegenomes.RAST.CDS.2969 or Paraburkholderia_fungorum_MAG_05__testmultiplegenomes.RAST.CDS.7843 or Paraburkholderia_fungorum_MAG_05__testmultiplegenomes.RAST.CDS.8168 or Paraburkholderia_fungorum_MAG_05__testmultiplegenomes.RAST.CDS.8158 or Paraburkholderia_fungorum_MAG_05__testmultiplegenomes.RAST.CDS.593 or Paraburkholderia_fungorum_MAG_05__testmultiplegenomes.RAST.CDS.1680 or Paraburkholderia_fungorum_MAG_05__testmultiplegenomes.RAST.CDS.2780 or Paraburkholderia_fungorum_MAG_05__testmultiplegenomes.RAST.CDS.1464 or Paraburkholderia_fungorum_MAG_05__testmultiplegenomes.RAST.CDS.7730 or Paraburkholderia_fungorum_MAG_05__testmultiplegenomes.RAST.CDS.4880 or Paraburkholderia_fungorum_MAG_05__testmultiplegenomes.RAST.CDS.4015 or Paraburkholderia_fungorum_MAG_05__testmultiplegenomes.RAST.CDS.1863.
- ATP + Coenzyme A + octadecanoate (n-C18:0) → AMP + Diphosphate + Stearoyl-CoA (n-C18:0CoA) in the cytosol. C180 Fatty Acid Activation, encoded by Paraburkholderia_fungorum_MAG_05__testmultiplegenomes.RAST.CDS.1863 or Paraburkholderia_fungorum_MAG_05__testmultiplegenomes.RAST.CDS.4015 or Paraburkholderia_fungorum_MAG_05__testmultiplegenomes.RAST.CDS.2780 or Paraburkholderia_fungorum_MAG_05__testmultiplegenomes.RAST.CDS.1464 or Paraburkholderia_fungorum_MAG_05__testmultiplegenomes.RAST.CDS.7730 or Paraburkholderia_fungorum_MAG_05__testmultiplegenomes.RAST.CDS.4880 or Paraburkholderia_fungorum_MAG_05__testmultiplegenomes.RAST.CDS.593 or Paraburkholderia_fungorum_MAG_05__testmultiplegenomes.RAST.CDS.1680 or Paraburkholderia_fungorum_MAG_05__testmultiplegenomes.RAST.CDS.8168 or Paraburkholderia_fungorum_MAG_05__testmultiplegenomes.RAST.CDS.8158 or Paraburkholderia_fungorum_MAG_05__testmultiplegenomes.RAST.CDS.7843 or Paraburkholderia_fungorum_MAG_05__testmultiplegenomes.RAST.CDS.1755 or Paraburkholderia_fungorum_MAG_05__testmultiplegenomes.RAST.CDS.2969 or Paraburkholderia_fungorum_MAG_05__testmultiplegenomes.RAST.CDS.5075 or Paraburkholderia_fungorum_MAG_05__testmultiplegenomes.RAST.CDS.1509 or Paraburkholderia_fungorum_MAG_05__testmultiplegenomes.RAST.CDS.7603 or Paraburkholderia_fungorum_MAG_05__testmultiplegenomes.RAST.CDS.3462 or Paraburkholderia_fungorum_MAG_05__testmultiplegenomes.RAST.CDS.8162 or Paraburkholderia_fungorum_MAG_05__testmultiplegenomes.RAST.CDS.6967.
- ATP + Coenzyme A + octadecenoate (n-C18:1) → AMP + Octadecenoyl-CoA (n-C18:1CoA) + Diphosphate in the cytosol. C181 Fatty Acid Activation, encoded by Paraburkholderia_fungorum_MAG_05__testmultiplegenomes.RAST.CDS.1863 or Paraburkholderia_fungorum_MAG_05__testmultiplegenomes.RAST.CDS.1464 or Paraburkholderia_fungorum_MAG_05__testmultiplegenomes.RAST.CDS.7730 or Paraburkholderia_fungorum_MAG_05__testmultiplegenomes.RAST.CDS.4880 or Paraburkholderia_fungorum_MAG_05__testmultiplegenomes.RAST.CDS.2780 or Paraburkholderia_fungorum_MAG_05__testmultiplegenomes.RAST.CDS.4015 or Paraburkholderia_fungorum_MAG_05__testmultiplegenomes.RAST.CDS.8158 or Paraburkholderia_fungorum_MAG_05__testmultiplegenomes.RAST.CDS.8168 or Paraburkholderia_fungorum_MAG_05__testmultiplegenomes.RAST.CDS.1680 or Paraburkholderia_fungorum_MAG_05__testmultiplegenomes.RAST.CDS.593 or Paraburkholderia_fungorum_MAG_05__testmultiplegenomes.RAST.CDS.2969 or Paraburkholderia_fungorum_MAG_05__testmultiplegenomes.RAST.CDS.1755 or Paraburkholderia_fungorum_MAG_05__testmultiplegenomes.RAST.CDS.7843 or Paraburkholderia_fungorum_MAG_05__testmultiplegenomes.RAST.CDS.1509 or Paraburkholderia_fungorum_MAG_05__testmultiplegenomes.RAST.CDS.5075 or Paraburkholderia_fungorum_MAG_05__testmultiplegenomes.RAST.CDS.7603 or Paraburkholderia_fungorum_MAG_05__testmultiplegenomes.RAST.CDS.6967 or Paraburkholderia_fungorum_MAG_05__testmultiplegenomes.RAST.CDS.8162 or Paraburkholderia_fungorum_MAG_05__testmultiplegenomes.RAST.CDS.3462.
- ATP + Coenzyme A + Fatty acid (Anteiso-C15:0) ⇌ fa4coa,Anteiso-C15:0 CoA Anteisopentadecanoyl-CoA + AMP + Diphosphate in the cytosol. fatty-acid--CoA ligase (ANTEISO15), encoded by Paraburkholderia_fungorum_MAG_05__testmultiplegenomes.RAST.CDS.1755 or Paraburkholderia_fungorum_MAG_05__testmultiplegenomes.RAST.CDS.2969 or Paraburkholderia_fungorum_MAG_05__testmultiplegenomes.RAST.CDS.7843 or Paraburkholderia_fungorum_MAG_05__testmultiplegenomes.RAST.CDS.5075 or Paraburkholderia_fungorum_MAG_05__testmultiplegenomes.RAST.CDS.1509 or Paraburkholderia_fungorum_MAG_05__testmultiplegenomes.RAST.CDS.7603 or Paraburkholderia_fungorum_MAG_05__testmultiplegenomes.RAST.CDS.3462 or Paraburkholderia_fungorum_MAG_05__testmultiplegenomes.RAST.CDS.8162 or Paraburkholderia_fungorum_MAG_05__testmultiplegenomes.RAST.CDS.6967 or Paraburkholderia_fungorum_MAG_05__testmultiplegenomes.RAST.CDS.1863 or Paraburkholderia_fungorum_MAG_05__testmultiplegenomes.RAST.CDS.2780 or Paraburkholderia_fungorum_MAG_05__testmultiplegenomes.RAST.CDS.7730 or Paraburkholderia_fungorum_MAG_05__testmultiplegenomes.RAST.CDS.1464 or Paraburkholderia_fungorum_MAG_05__testmultiplegenomes.RAST.CDS.4880 or Paraburkholderia_fungorum_MAG_05__testmultiplegenomes.RAST.CDS.4015 or Paraburkholderia_fungorum_MAG_05__testmultiplegenomes.RAST.CDS.8168 or Paraburkholderia_fungorum_MAG_05__testmultiplegenomes.RAST.CDS.8158 or Paraburkholderia_fungorum_MAG_05__testmultiplegenomes.RAST.CDS.593 or Paraburkholderia_fungorum_MAG_05__testmultiplegenomes.RAST.CDS.1680.
- ATP + Coenzyme A + Fatty acid (Anteiso-C17:0) ⇌ fa12coa,Anteiso-C17:0 CoA Anteisoheptadecanoyl-CoA + AMP + Diphosphate in the cytosol. fatty-acid--CoA ligase (ANTEISO17), encoded by Paraburkholderia_fungorum_MAG_05__testmultiplegenomes.RAST.CDS.1509 or Paraburkholderia_fungorum_MAG_05__testmultiplegenomes.RAST.CDS.5075 or Paraburkholderia_fungorum_MAG_05__testmultiplegenomes.RAST.CDS.7843 or Paraburkholderia_fungorum_MAG_05__testmultiplegenomes.RAST.CDS.2969 or Paraburkholderia_fungorum_MAG_05__testmultiplegenomes.RAST.CDS.1755 or Paraburkholderia_fungorum_MAG_05__testmultiplegenomes.RAST.CDS.6967 or Paraburkholderia_fungorum_MAG_05__testmultiplegenomes.RAST.CDS.8162 or Paraburkholderia_fungorum_MAG_05__testmultiplegenomes.RAST.CDS.3462 or Paraburkholderia_fungorum_MAG_05__testmultiplegenomes.RAST.CDS.7603 or Paraburkholderia_fungorum_MAG_05__testmultiplegenomes.RAST.CDS.4015 or Paraburkholderia_fungorum_MAG_05__testmultiplegenomes.RAST.CDS.7730 or Paraburkholderia_fungorum_MAG_05__testmultiplegenomes.RAST.CDS.1464 or Paraburkholderia_fungorum_MAG_05__testmultiplegenomes.RAST.CDS.4880 or Paraburkholderia_fungorum_MAG_05__testmultiplegenomes.RAST.CDS.2780 or Paraburkholderia_fungorum_MAG_05__testmultiplegenomes.RAST.CDS.1863 or Paraburkholderia_fungorum_MAG_05__testmultiplegenomes.RAST.CDS.1680 or Paraburkholderia_fungorum_MAG_05__testmultiplegenomes.RAST.CDS.593 or Paraburkholderia_fungorum_MAG_05__testmultiplegenomes.RAST.CDS.8158 or Paraburkholderia_fungorum_MAG_05__testmultiplegenomes.RAST.CDS.8168.
- ATP + Coenzyme A + Fatty acid (Iso-C14:0) ⇌ AMP + fa1coa,Iso-C14:0 CoA Isotetradecanoyl-CoA + Diphosphate in the cytosol. fatty-acid--CoA ligase (ISO14), encoded by Paraburkholderia_fungorum_MAG_05__testmultiplegenomes.RAST.CDS.1509 or Paraburkholderia_fungorum_MAG_05__testmultiplegenomes.RAST.CDS.5075 or Paraburkholderia_fungorum_MAG_05__testmultiplegenomes.RAST.CDS.7843 or Paraburkholderia_fungorum_MAG_05__testmultiplegenomes.RAST.CDS.2969 or Paraburkholderia_fungorum_MAG_05__testmultiplegenomes.RAST.CDS.1755 or Paraburkholderia_fungorum_MAG_05__testmultiplegenomes.RAST.CDS.6967 or Paraburkholderia_fungorum_MAG_05__testmultiplegenomes.RAST.CDS.8162 or Paraburkholderia_fungorum_MAG_05__testmultiplegenomes.RAST.CDS.3462 or Paraburkholderia_fungorum_MAG_05__testmultiplegenomes.RAST.CDS.7603 or Paraburkholderia_fungorum_MAG_05__testmultiplegenomes.RAST.CDS.4015 or Paraburkholderia_fungorum_MAG_05__testmultiplegenomes.RAST.CDS.1464 or Paraburkholderia_fungorum_MAG_05__testmultiplegenomes.RAST.CDS.7730 or Paraburkholderia_fungorum_MAG_05__testmultiplegenomes.RAST.CDS.4880 or Paraburkholderia_fungorum_MAG_05__testmultiplegenomes.RAST.CDS.2780 or Paraburkholderia_fungorum_MAG_05__testmultiplegenomes.RAST.CDS.1863 or Paraburkholderia_fungorum_MAG_05__testmultiplegenomes.RAST.CDS.1680 or Paraburkholderia_fungorum_MAG_05__testmultiplegenomes.RAST.CDS.593 or Paraburkholderia_fungorum_MAG_05__testmultiplegenomes.RAST.CDS.8158 or Paraburkholderia_fungorum_MAG_05__testmultiplegenomes.RAST.CDS.8168.
- ATP + Coenzyme A + Fatty acid (Iso-C15:0) ⇌ AMP + fa3coa,Iso-C15:0 CoA Isopentadecanoyl-CoA + Diphosphate in the cytosol. fatty-acid--CoA ligase (ISO15), encoded by Paraburkholderia_fungorum_MAG_05__testmultiplegenomes.RAST.CDS.8168 or Paraburkholderia_fungorum_MAG_05__testmultiplegenomes.RAST.CDS.8158 or Paraburkholderia_fungorum_MAG_05__testmultiplegenomes.RAST.CDS.593 or Paraburkholderia_fungorum_MAG_05__testmultiplegenomes.RAST.CDS.1680 or Paraburkholderia_fungorum_MAG_05__testmultiplegenomes.RAST.CDS.2780 or Paraburkholderia_fungorum_MAG_05__testmultiplegenomes.RAST.CDS.1464 or Paraburkholderia_fungorum_MAG_05__testmultiplegenomes.RAST.CDS.7730 or Paraburkholderia_fungorum_MAG_05__testmultiplegenomes.RAST.CDS.4880 or Paraburkholderia_fungorum_MAG_05__testmultiplegenomes.RAST.CDS.4015 or Paraburkholderia_fungorum_MAG_05__testmultiplegenomes.RAST.CDS.1863 or Paraburkholderia_fungorum_MAG_05__testmultiplegenomes.RAST.CDS.3462 or Paraburkholderia_fungorum_MAG_05__testmultiplegenomes.RAST.CDS.8162 or Paraburkholderia_fungorum_MAG_05__testmultiplegenomes.RAST.CDS.6967 or Paraburkholderia_fungorum_MAG_05__testmultiplegenomes.RAST.CDS.7603 or Paraburkholderia_fungorum_MAG_05__testmultiplegenomes.RAST.CDS.5075 or Paraburkholderia_fungorum_MAG_05__testmultiplegenomes.RAST.CDS.1509 or Paraburkholderia_fungorum_MAG_05__testmultiplegenomes.RAST.CDS.1755 or Paraburkholderia_fungorum_MAG_05__testmultiplegenomes.RAST.CDS.2969 or Paraburkholderia_fungorum_MAG_05__testmultiplegenomes.RAST.CDS.7843.
- ATP + Coenzyme A + Fatty acid (iso-C16:0) ⇌ AMP + fa6coa,Iso-C16:0 CoA Isohexadecanoyl-CoA + Diphosphate in the cytosol. fatty-acid--CoA ligase (ISO16), encoded by Paraburkholderia_fungorum_MAG_05__testmultiplegenomes.RAST.CDS.7603 or Paraburkholderia_fungorum_MAG_05__testmultiplegenomes.RAST.CDS.3462 or Paraburkholderia_fungorum_MAG_05__testmultiplegenomes.RAST.CDS.8162 or Paraburkholderia_fungorum_MAG_05__testmultiplegenomes.RAST.CDS.6967 or Paraburkholderia_fungorum_MAG_05__testmultiplegenomes.RAST.CDS.7843 or Paraburkholderia_fungorum_MAG_05__testmultiplegenomes.RAST.CDS.1755 or Paraburkholderia_fungorum_MAG_05__testmultiplegenomes.RAST.CDS.2969 or Paraburkholderia_fungorum_MAG_05__testmultiplegenomes.RAST.CDS.5075 or Paraburkholderia_fungorum_MAG_05__testmultiplegenomes.RAST.CDS.1509 or Paraburkholderia_fungorum_MAG_05__testmultiplegenomes.RAST.CDS.593 or Paraburkholderia_fungorum_MAG_05__testmultiplegenomes.RAST.CDS.1680 or Paraburkholderia_fungorum_MAG_05__testmultiplegenomes.RAST.CDS.8168 or Paraburkholderia_fungorum_MAG_05__testmultiplegenomes.RAST.CDS.8158 or Paraburkholderia_fungorum_MAG_05__testmultiplegenomes.RAST.CDS.1863 or Paraburkholderia_fungorum_MAG_05__testmultiplegenomes.RAST.CDS.4015 or Paraburkholderia_fungorum_MAG_05__testmultiplegenomes.RAST.CDS.2780 or Paraburkholderia_fungorum_MAG_05__testmultiplegenomes.RAST.CDS.7730 or Paraburkholderia_fungorum_MAG_05__testmultiplegenomes.RAST.CDS.1464 or Paraburkholderia_fungorum_MAG_05__testmultiplegenomes.RAST.CDS.4880.
- ATP + Coenzyme A + Fatty acid (Iso-C17:0) ⇌ AMP + fa11coa, Iso-C17:0 CoA Isoheptadecanoyl-CoA + Diphosphate in the cytosol. fatty-acid--CoA ligase (ISO17), encoded by Paraburkholderia_fungorum_MAG_05__testmultiplegenomes.RAST.CDS.7730 or Paraburkholderia_fungorum_MAG_05__testmultiplegenomes.RAST.CDS.4880 or Paraburkholderia_fungorum_MAG_05__testmultiplegenomes.RAST.CDS.1464 or Paraburkholderia_fungorum_MAG_05__testmultiplegenomes.RAST.CDS.2780 or Paraburkholderia_fungorum_MAG_05__testmultiplegenomes.RAST.CDS.4015 or Paraburkholderia_fungorum_MAG_05__testmultiplegenomes.RAST.CDS.1863 or Paraburkholderia_fungorum_MAG_05__testmultiplegenomes.RAST.CDS.8158 or Paraburkholderia_fungorum_MAG_05__testmultiplegenomes.RAST.CDS.8168 or Paraburkholderia_fungorum_MAG_05__testmultiplegenomes.RAST.CDS.1680 or Paraburkholderia_fungorum_MAG_05__testmultiplegenomes.RAST.CDS.593 or Paraburkholderia_fungorum_MAG_05__testmultiplegenomes.RAST.CDS.1509 or Paraburkholderia_fungorum_MAG_05__testmultiplegenomes.RAST.CDS.5075 or Paraburkholderia_fungorum_MAG_05__testmultiplegenomes.RAST.CDS.2969 or Paraburkholderia_fungorum_MAG_05__testmultiplegenomes.RAST.CDS.1755 or Paraburkholderia_fungorum_MAG_05__testmultiplegenomes.RAST.CDS.7843 or Paraburkholderia_fungorum_MAG_05__testmultiplegenomes.RAST.CDS.6967 or Paraburkholderia_fungorum_MAG_05__testmultiplegenomes.RAST.CDS.8162 or Paraburkholderia_fungorum_MAG_05__testmultiplegenomes.RAST.CDS.3462 or Paraburkholderia_fungorum_MAG_05__testmultiplegenomes.RAST.CDS.7603.
- Acetoacetyl-CoA + proton + Nicotinamide adenine dinucleotide - reduced ⇌ (S)-3-hydroxybutanoyl-CoA(4-) + Nicotinamide adenine dinucleotide in the cytosol. 3-hydroxyacyl-CoA dehydrogenase (acetoacetyl-CoA) (EC 1.1.1.35), encoded by (Paraburkholderia_fungorum_MAG_05__testmultiplegenomes.RAST.CDS.2371 or Paraburkholderia_fungorum_MAG_05__testmultiplegenomes.RAST.CDS.1511 or Paraburkholderia_fungorum_MAG_05__testmultiplegenomes.RAST.CDS.8952 or Paraburkholderia_fungorum_MAG_05__testmultiplegenomes.RAST.CDS.3806 or Paraburkholderia_fungorum_MAG_05__testmultiplegenomes.RAST.CDS.8305 or Paraburkholderia_fungorum_MAG_05__testmultiplegenomes.RAST.CDS.7760 or Paraburkholderia_fungorum_MAG_05__testmultiplegenomes.RAST.CDS.1676) or (Paraburkholderia_fungorum_MAG_05__testmultiplegenomes.RAST.CDS.5209 or Paraburkholderia_fungorum_MAG_05__testmultiplegenomes.RAST.CDS.4224 or Paraburkholderia_fungorum_MAG_05__testmultiplegenomes.RAST.CDS.4905 or Paraburkholderia_fungorum_MAG_05__testmultiplegenomes.RAST.CDS.1661 or Paraburkholderia_fungorum_MAG_05__testmultiplegenomes.RAST.CDS.7735 or Paraburkholderia_fungorum_MAG_05__testmultiplegenomes.RAST.CDS.1646 or Paraburkholderia_fungorum_MAG_05__testmultiplegenomes.RAST.CDS.1859 or Paraburkholderia_fungorum_MAG_05__testmultiplegenomes.RAST.CDS.1458 or Paraburkholderia_fungorum_MAG_05__testmultiplegenomes.RAST.CDS.8159 or Paraburkholderia_fungorum_MAG_05__testmultiplegenomes.RAST.CDS.8952 or Paraburkholderia_fungorum_MAG_05__testmultiplegenomes.RAST.CDS.5494 or Paraburkholderia_fungorum_MAG_05__testmultiplegenomes.RAST.CDS.1508 or Paraburkholderia_fungorum_MAG_05__testmultiplegenomes.RAST.CDS.1875 or Paraburkholderia_fungorum_MAG_05__testmultiplegenomes.RAST.CDS.2371 or Paraburkholderia_fungorum_MAG_05__testmultiplegenomes.RAST.CDS.8305 or Paraburkholderia_fungorum_MAG_05__testmultiplegenomes.RAST.CDS.3748 or Paraburkholderia_fungorum_MAG_05__testmultiplegenomes.RAST.CDS.7731 or Paraburkholderia_fungorum_MAG_05__testmultiplegenomes.RAST.CDS.6439) or Paraburkholderia_fungorum_MAG_05__testmultiplegenomes.RAST.CDS.4907.
- 3-Oxohexanoyl-CoA + proton + Nicotinamide adenine dinucleotide - reduced ⇌ (S)-3-Hydroxyhexanoyl-CoA + Nicotinamide adenine dinucleotide in the cytosol. 3-hydroxyacyl-CoA dehydrogenase (3-oxohexanoyl-CoA) (EC 1.1.1.211, 1.1.1.35), encoded by (Paraburkholderia_fungorum_MAG_05__testmultiplegenomes.RAST.CDS.8305 or Paraburkholderia_fungorum_MAG_05__testmultiplegenomes.RAST.CDS.1676 or Paraburkholderia_fungorum_MAG_05__testmultiplegenomes.RAST.CDS.7760 or Paraburkholderia_fungorum_MAG_05__testmultiplegenomes.RAST.CDS.8952 or Paraburkholderia_fungorum_MAG_05__testmultiplegenomes.RAST.CDS.3806 or Paraburkholderia_fungorum_MAG_05__testmultiplegenomes.RAST.CDS.2371 or Paraburkholderia_fungorum_MAG_05__testmultiplegenomes.RAST.CDS.1511) or Paraburkholderia_fungorum_MAG_05__testmultiplegenomes.RAST.CDS.4907.
- 3-Oxooctanoyl-CoA + proton + Nicotinamide adenine dinucleotide - reduced ⇌ (S)-3-Hydroxyoctanoyl-CoA + Nicotinamide adenine dinucleotide in the cytosol. 3-hydroxyacyl-CoA dehydrogenase (3-oxooctanoyl-CoA) (EC 1.1.1.211, 1.1.1.35), encoded by Paraburkholderia_fungorum_MAG_05__testmultiplegenomes.RAST.CDS.4907.
- (S)-3-Hydroxyoctanoyl-CoA ⇌ Water + trans-Oct-2-enoyl-CoA in the cytosol. 3-hydroxyacyl-CoA dehydratase (3-hydroxyoctanoyl-CoA) (EC 4.2.1.17, 4.2.1.74), encoded by (Paraburkholderia_fungorum_MAG_05__testmultiplegenomes.RAST.CDS.3748 or Paraburkholderia_fungorum_MAG_05__testmultiplegenomes.RAST.CDS.7731 or Paraburkholderia_fungorum_MAG_05__testmultiplegenomes.RAST.CDS.8305 or Paraburkholderia_fungorum_MAG_05__testmultiplegenomes.RAST.CDS.6439 or Paraburkholderia_fungorum_MAG_05__testmultiplegenomes.RAST.CDS.1508 or Paraburkholderia_fungorum_MAG_05__testmultiplegenomes.RAST.CDS.5494 or Paraburkholderia_fungorum_MAG_05__testmultiplegenomes.RAST.CDS.8952 or Paraburkholderia_fungorum_MAG_05__testmultiplegenomes.RAST.CDS.2371 or Paraburkholderia_fungorum_MAG_05__testmultiplegenomes.RAST.CDS.1875 or Paraburkholderia_fungorum_MAG_05__testmultiplegenomes.RAST.CDS.1661 or Paraburkholderia_fungorum_MAG_05__testmultiplegenomes.RAST.CDS.4905 or Paraburkholderia_fungorum_MAG_05__testmultiplegenomes.RAST.CDS.7735 or Paraburkholderia_fungorum_MAG_05__testmultiplegenomes.RAST.CDS.1646 or Paraburkholderia_fungorum_MAG_05__testmultiplegenomes.RAST.CDS.1859 or Paraburkholderia_fungorum_MAG_05__testmultiplegenomes.RAST.CDS.8159 or Paraburkholderia_fungorum_MAG_05__testmultiplegenomes.RAST.CDS.1458 or Paraburkholderia_fungorum_MAG_05__testmultiplegenomes.RAST.CDS.5209 or Paraburkholderia_fungorum_MAG_05__testmultiplegenomes.RAST.CDS.4224) or Paraburkholderia_fungorum_MAG_05__testmultiplegenomes.RAST.CDS.5445.
- Flavin adenine dinucleotide oxidized + Octanoyl-CoA (n-C8:0CoA) ⇌ Flavin adenine dinucleotide reduced + trans-Oct-2-enoyl-CoA in the cytosol. acyl-CoA dehydrogenase (octanoyl-CoA) (EC 1.3.3.6, 1.3.8.7, 1.3.8.8), encoded by Paraburkholderia_fungorum_MAG_05__testmultiplegenomes.RAST.CDS.5183 or (Paraburkholderia_fungorum_MAG_05__testmultiplegenomes.RAST.CDS.6897 or Paraburkholderia_fungorum_MAG_05__testmultiplegenomes.RAST.CDS.7079 or Paraburkholderia_fungorum_MAG_05__testmultiplegenomes.RAST.CDS.6020 or Paraburkholderia_fungorum_MAG_05__testmultiplegenomes.RAST.CDS.7208 or Paraburkholderia_fungorum_MAG_05__testmultiplegenomes.RAST.CDS.6753 or Paraburkholderia_fungorum_MAG_05__testmultiplegenomes.RAST.CDS.1662 or Paraburkholderia_fungorum_MAG_05__testmultiplegenomes.RAST.CDS.6470 or Paraburkholderia_fungorum_MAG_05__testmultiplegenomes.RAST.CDS.1614 or Paraburkholderia_fungorum_MAG_05__testmultiplegenomes.RAST.CDS.6738 or Paraburkholderia_fungorum_MAG_05__testmultiplegenomes.RAST.CDS.7133 or Paraburkholderia_fungorum_MAG_05__testmultiplegenomes.RAST.CDS.572 or Paraburkholderia_fungorum_MAG_05__testmultiplegenomes.RAST.CDS.1701 or Paraburkholderia_fungorum_MAG_05__testmultiplegenomes.RAST.CDS.6440 or Paraburkholderia_fungorum_MAG_05__testmultiplegenomes.RAST.CDS.1852 or Paraburkholderia_fungorum_MAG_05__testmultiplegenomes.RAST.CDS.2968 or Paraburkholderia_fungorum_MAG_05__testmultiplegenomes.RAST.CDS.8309 or Paraburkholderia_fungorum_MAG_05__testmultiplegenomes.RAST.CDS.1751) or (Paraburkholderia_fungorum_MAG_05__testmultiplegenomes.RAST.CDS.1659 or Paraburkholderia_fungorum_MAG_05__testmultiplegenomes.RAST.CDS.8314 or Paraburkholderia_fungorum_MAG_05__testmultiplegenomes.RAST.CDS.1856 or Paraburkholderia_fungorum_MAG_05__testmultiplegenomes.RAST.CDS.2370 or Paraburkholderia_fungorum_MAG_05__testmultiplegenomes.RAST.CDS.1851).
- proton + Nicotinamide adenine dinucleotide - reduced + trans-Oct-2-enoyl-CoA → Nicotinamide adenine dinucleotide + Octanoyl-CoA (n-C8:0CoA) in the cytosol. acyl-CoA dehydrogenase (octanoyl-CoA), reversed, encoded by Paraburkholderia_fungorum_MAG_05__testmultiplegenomes.RAST.CDS.1660.
- 3-Oxodecanoyl-CoA + proton + Nicotinamide adenine dinucleotide - reduced ⇌ (S)-3-Hydroxydecanoyl-CoA + Nicotinamide adenine dinucleotide in the cytosol. 3-hydroxyacyl-CoA dehydrogenase (3-oxodecanoyl-CoA) (EC 1.1.1.211, 1.1.1.35), encoded by Paraburkholderia_fungorum_MAG_05__testmultiplegenomes.RAST.CDS.4907.
- (S)-3-Hydroxydecanoyl-CoA ⇌ trans-Dec-2-enoyl-CoA + Water in the cytosol. 3-hydroxyacyl-CoA dehydratase (3-hydroxydecanoyl-CoA) (EC 4.2.1.17, 4.2.1.74), encoded by (Paraburkholderia_fungorum_MAG_05__testmultiplegenomes.RAST.CDS.2371 or Paraburkholderia_fungorum_MAG_05__testmultiplegenomes.RAST.CDS.1875 or Paraburkholderia_fungorum_MAG_05__testmultiplegenomes.RAST.CDS.5494 or Paraburkholderia_fungorum_MAG_05__testmultiplegenomes.RAST.CDS.1508 or Paraburkholderia_fungorum_MAG_05__testmultiplegenomes.RAST.CDS.8952 or Paraburkholderia_fungorum_MAG_05__testmultiplegenomes.RAST.CDS.7731 or Paraburkholderia_fungorum_MAG_05__testmultiplegenomes.RAST.CDS.3748 or Paraburkholderia_fungorum_MAG_05__testmultiplegenomes.RAST.CDS.8305 or Paraburkholderia_fungorum_MAG_05__testmultiplegenomes.RAST.CDS.6439 or Paraburkholderia_fungorum_MAG_05__testmultiplegenomes.RAST.CDS.5209 or Paraburkholderia_fungorum_MAG_05__testmultiplegenomes.RAST.CDS.4224 or Paraburkholderia_fungorum_MAG_05__testmultiplegenomes.RAST.CDS.1646 or Paraburkholderia_fungorum_MAG_05__testmultiplegenomes.RAST.CDS.7735 or Paraburkholderia_fungorum_MAG_05__testmultiplegenomes.RAST.CDS.1661 or Paraburkholderia_fungorum_MAG_05__testmultiplegenomes.RAST.CDS.4905 or Paraburkholderia_fungorum_MAG_05__testmultiplegenomes.RAST.CDS.8159 or Paraburkholderia_fungorum_MAG_05__testmultiplegenomes.RAST.CDS.1458 or Paraburkholderia_fungorum_MAG_05__testmultiplegenomes.RAST.CDS.1859) or Paraburkholderia_fungorum_MAG_05__testmultiplegenomes.RAST.CDS.5445.
- Decanoyl-CoA (n-C10:0CoA) + Flavin adenine dinucleotide oxidized ⇌ trans-Dec-2-enoyl-CoA + Flavin adenine dinucleotide reduced in the cytosol. acyl-CoA dehydrogenase (decanoyl-CoA) (EC 1.3.99.3), encoded by Paraburkholderia_fungorum_MAG_05__testmultiplegenomes.RAST.CDS.5183 or (Paraburkholderia_fungorum_MAG_05__testmultiplegenomes.RAST.CDS.1751 or Paraburkholderia_fungorum_MAG_05__testmultiplegenomes.RAST.CDS.8309 or Paraburkholderia_fungorum_MAG_05__testmultiplegenomes.RAST.CDS.1852 or Paraburkholderia_fungorum_MAG_05__testmultiplegenomes.RAST.CDS.2968 or Paraburkholderia_fungorum_MAG_05__testmultiplegenomes.RAST.CDS.1701 or Paraburkholderia_fungorum_MAG_05__testmultiplegenomes.RAST.CDS.6440 or Paraburkholderia_fungorum_MAG_05__testmultiplegenomes.RAST.CDS.572 or Paraburkholderia_fungorum_MAG_05__testmultiplegenomes.RAST.CDS.7133 or Paraburkholderia_fungorum_MAG_05__testmultiplegenomes.RAST.CDS.6738 or Paraburkholderia_fungorum_MAG_05__testmultiplegenomes.RAST.CDS.1662 or Paraburkholderia_fungorum_MAG_05__testmultiplegenomes.RAST.CDS.6470 or Paraburkholderia_fungorum_MAG_05__testmultiplegenomes.RAST.CDS.1614 or Paraburkholderia_fungorum_MAG_05__testmultiplegenomes.RAST.CDS.6753 or Paraburkholderia_fungorum_MAG_05__testmultiplegenomes.RAST.CDS.7208 or Paraburkholderia_fungorum_MAG_05__testmultiplegenomes.RAST.CDS.6020 or Paraburkholderia_fungorum_MAG_05__testmultiplegenomes.RAST.CDS.6897 or Paraburkholderia_fungorum_MAG_05__testmultiplegenomes.RAST.CDS.7079) or (Paraburkholderia_fungorum_MAG_05__testmultiplegenomes.RAST.CDS.1851 or Paraburkholderia_fungorum_MAG_05__testmultiplegenomes.RAST.CDS.2370 or Paraburkholderia_fungorum_MAG_05__testmultiplegenomes.RAST.CDS.1856 or Paraburkholderia_fungorum_MAG_05__testmultiplegenomes.RAST.CDS.8314 or Paraburkholderia_fungorum_MAG_05__testmultiplegenomes.RAST.CDS.1659).
- trans-Dec-2-enoyl-CoA + proton + Nicotinamide adenine dinucleotide - reduced → Decanoyl-CoA (n-C10:0CoA) + Nicotinamide adenine dinucleotide in the cytosol. acyl-CoA dehydrogenase (decanoyl-CoA), reversed, encoded by Paraburkholderia_fungorum_MAG_05__testmultiplegenomes.RAST.CDS.1660.
- 3-Oxododecanoyl-CoA + proton + Nicotinamide adenine dinucleotide - reduced ⇌ (S)-3-Hydroxydodecanoyl-CoA + Nicotinamide adenine dinucleotide in the cytosol. 3-hydroxyacyl-CoA dehydrogenase (3-oxododecanoyl-CoA) (EC 1.1.1.211, 1.1.1.35), encoded by Paraburkholderia_fungorum_MAG_05__testmultiplegenomes.RAST.CDS.4907.
- (S)-3-Hydroxydodecanoyl-CoA ⇌ trans-Dodec-2-enoyl-CoA + Water in the cytosol. 3-hydroxyacyl-CoA dehydratase (3-hydroxydodecanoyl-CoA) (EC 4.2.1.17, 4.2.1.74), encoded by (Paraburkholderia_fungorum_MAG_05__testmultiplegenomes.RAST.CDS.5209 or Paraburkholderia_fungorum_MAG_05__testmultiplegenomes.RAST.CDS.4224 or Paraburkholderia_fungorum_MAG_05__testmultiplegenomes.RAST.CDS.1661 or Paraburkholderia_fungorum_MAG_05__testmultiplegenomes.RAST.CDS.4905 or Paraburkholderia_fungorum_MAG_05__testmultiplegenomes.RAST.CDS.7735 or Paraburkholderia_fungorum_MAG_05__testmultiplegenomes.RAST.CDS.1646 or Paraburkholderia_fungorum_MAG_05__testmultiplegenomes.RAST.CDS.1859 or Paraburkholderia_fungorum_MAG_05__testmultiplegenomes.RAST.CDS.1458 or Paraburkholderia_fungorum_MAG_05__testmultiplegenomes.RAST.CDS.8159 or Paraburkholderia_fungorum_MAG_05__testmultiplegenomes.RAST.CDS.8952 or Paraburkholderia_fungorum_MAG_05__testmultiplegenomes.RAST.CDS.1508 or Paraburkholderia_fungorum_MAG_05__testmultiplegenomes.RAST.CDS.5494 or Paraburkholderia_fungorum_MAG_05__testmultiplegenomes.RAST.CDS.1875 or Paraburkholderia_fungorum_MAG_05__testmultiplegenomes.RAST.CDS.2371 or Paraburkholderia_fungorum_MAG_05__testmultiplegenomes.RAST.CDS.8305 or Paraburkholderia_fungorum_MAG_05__testmultiplegenomes.RAST.CDS.3748 or Paraburkholderia_fungorum_MAG_05__testmultiplegenomes.RAST.CDS.7731 or Paraburkholderia_fungorum_MAG_05__testmultiplegenomes.RAST.CDS.6439) or Paraburkholderia_fungorum_MAG_05__testmultiplegenomes.RAST.CDS.5445.
- Dodecanoyl-CoA (n-C12:0CoA) + Flavin adenine dinucleotide oxidized ⇌ trans-Dodec-2-enoyl-CoA + Flavin adenine dinucleotide reduced in the cytosol. acyl-CoA dehydrogenase (dodecanoyl-CoA) (EC 1.3.3.6, 1.3.8.7, 1.3.8.8), encoded by Paraburkholderia_fungorum_MAG_05__testmultiplegenomes.RAST.CDS.5183 or (Paraburkholderia_fungorum_MAG_05__testmultiplegenomes.RAST.CDS.6738 or Paraburkholderia_fungorum_MAG_05__testmultiplegenomes.RAST.CDS.6470 or Paraburkholderia_fungorum_MAG_05__testmultiplegenomes.RAST.CDS.1614 or Paraburkholderia_fungorum_MAG_05__testmultiplegenomes.RAST.CDS.1662 or Paraburkholderia_fungorum_MAG_05__testmultiplegenomes.RAST.CDS.6753 or Paraburkholderia_fungorum_MAG_05__testmultiplegenomes.RAST.CDS.7208 or Paraburkholderia_fungorum_MAG_05__testmultiplegenomes.RAST.CDS.6020 or Paraburkholderia_fungorum_MAG_05__testmultiplegenomes.RAST.CDS.7079 or Paraburkholderia_fungorum_MAG_05__testmultiplegenomes.RAST.CDS.6897 or Paraburkholderia_fungorum_MAG_05__testmultiplegenomes.RAST.CDS.8309 or Paraburkholderia_fungorum_MAG_05__testmultiplegenomes.RAST.CDS.1751 or Paraburkholderia_fungorum_MAG_05__testmultiplegenomes.RAST.CDS.2968 or Paraburkholderia_fungorum_MAG_05__testmultiplegenomes.RAST.CDS.1852 or Paraburkholderia_fungorum_MAG_05__testmultiplegenomes.RAST.CDS.1701 or Paraburkholderia_fungorum_MAG_05__testmultiplegenomes.RAST.CDS.6440 or Paraburkholderia_fungorum_MAG_05__testmultiplegenomes.RAST.CDS.572 or Paraburkholderia_fungorum_MAG_05__testmultiplegenomes.RAST.CDS.7133) or (Paraburkholderia_fungorum_MAG_05__testmultiplegenomes.RAST.CDS.8314 or Paraburkholderia_fungorum_MAG_05__testmultiplegenomes.RAST.CDS.1659 or Paraburkholderia_fungorum_MAG_05__testmultiplegenomes.RAST.CDS.1851 or Paraburkholderia_fungorum_MAG_05__testmultiplegenomes.RAST.CDS.2370 or Paraburkholderia_fungorum_MAG_05__testmultiplegenomes.RAST.CDS.1856).
- trans-Dodec-2-enoyl-CoA + proton + Nicotinamide adenine dinucleotide - reduced → Dodecanoyl-CoA (n-C12:0CoA) + Nicotinamide adenine dinucleotide in the cytosol. acyl-CoA dehydrogenase (dodecanoyl-CoA), reversed, encoded by Paraburkholderia_fungorum_MAG_05__testmultiplegenomes.RAST.CDS.1660.
- 3-Oxotetradecanoyl-CoA + proton + Nicotinamide adenine dinucleotide - reduced ⇌ (S)-3-Hydroxytetradecanoyl-CoA + Nicotinamide adenine dinucleotide in the cytosol. 3-hydroxyacyl-CoA dehydrogenase (3-oxotetradecanoyl-CoA) (EC 1.1.1.211, 1.1.1.35), encoded by Paraburkholderia_fungorum_MAG_05__testmultiplegenomes.RAST.CDS.4907.
- 3-oxopalmitoyl-CoA(4-) + proton + Nicotinamide adenine dinucleotide - reduced ⇌ (S)-3-Hydroxyhexadecanoyl-CoA + Nicotinamide adenine dinucleotide in the cytosol. 3-hydroxyacyl-CoA dehydrogenase (3-oxohexadecanoyl-CoA) (EC 1.1.1.211, 1.1.1.35), encoded by Paraburkholderia_fungorum_MAG_05__testmultiplegenomes.RAST.CDS.4907.
- (3S)-3-Hydroxyadipyl-CoA + Nicotinamide adenine dinucleotide → proton + Nicotinamide adenine dinucleotide - reduced + 3-Oxoadipyl-CoA in the cytosol. 3-hydroxyadipyl-CoA dehydrogenase (NADH) (EC 1.1.1.157, 1.1.1.35), encoded by Paraburkholderia_fungorum_MAG_05__testmultiplegenomes.RAST.CDS.1511 or Paraburkholderia_fungorum_MAG_05__testmultiplegenomes.RAST.CDS.2371 or Paraburkholderia_fungorum_MAG_05__testmultiplegenomes.RAST.CDS.3806 or Paraburkholderia_fungorum_MAG_05__testmultiplegenomes.RAST.CDS.8952 or Paraburkholderia_fungorum_MAG_05__testmultiplegenomes.RAST.CDS.7760 or Paraburkholderia_fungorum_MAG_05__testmultiplegenomes.RAST.CDS.1676 or Paraburkholderia_fungorum_MAG_05__testmultiplegenomes.RAST.CDS.8305.
- Acetyl-ACP + proton + Malonyl-[acyl-carrier protein] → acyl carrier protein + Acetoacetyl-ACP + Carbon dioxide in the cytosol. beta-ketoacyl-ACP synthase (EC 2.3.1.-, 2.3.1.179, 2.3.1.180), encoded by Paraburkholderia_fungorum_MAG_05__testmultiplegenomes.RAST.CDS.4167 or Paraburkholderia_fungorum_MAG_05__testmultiplegenomes.RAST.CDS.4166 or Paraburkholderia_fungorum_MAG_05__testmultiplegenomes.RAST.CDS.4417 or Paraburkholderia_fungorum_MAG_05__testmultiplegenomes.RAST.CDS.4163 or Paraburkholderia_fungorum_MAG_05__testmultiplegenomes.RAST.CDS.4152.
- Acetoacetyl-ACP + proton + Nicotinamide adenine dinucleotide phosphate - reduced ⇌ (3R)-3-Hydroxyacyl-[acyl-carrier protein] + Nicotinamide adenine dinucleotide phosphate in the cytosol. 3-oxoacyl-[acyl-carrier-protein] reductase (n-C4:0) (EC 1.1.1.100), encoded by Paraburkholderia_fungorum_MAG_05__testmultiplegenomes.RAST.CDS.4165 or Paraburkholderia_fungorum_MAG_05__testmultiplegenomes.RAST.CDS.4414 or (Paraburkholderia_fungorum_MAG_05__testmultiplegenomes.RAST.CDS.1699 or Paraburkholderia_fungorum_MAG_05__testmultiplegenomes.RAST.CDS.6432).
- (3R)-3-Hydroxyacyl-[acyl-carrier protein] → But-2-enoyl-[acyl-carrier protein] + Water in the cytosol. 3-hydroxyacyl-[acyl-carrier-protein] dehydratase (n-C4:0) (EC 4.2.1.58), encoded by Paraburkholderia_fungorum_MAG_05__testmultiplegenomes.RAST.CDS.716.
- But-2-enoyl-[acyl-carrier protein] + proton + Nicotinamide adenine dinucleotide - reduced → Butyryl-ACP (n-C4:0ACP) + Nicotinamide adenine dinucleotide in the cytosol. enoyl-[acyl-carrier-protein] reductase (NADH) (n-C4:0) (EC 2.3.1.-), encoded by Paraburkholderia_fungorum_MAG_05__testmultiplegenomes.RAST.CDS.8856.
- Butyryl-ACP (n-C4:0ACP) + proton + Malonyl-[acyl-carrier protein] → 3-Oxohexanoyl-[acyl-carrier protein] + acyl carrier protein + Carbon dioxide in the cytosol. 3-oxoacyl-[acyl-carrier-protein] synthase (n-C6:0) (EC 2.3.1.86), encoded by Paraburkholderia_fungorum_MAG_05__testmultiplegenomes.RAST.CDS.4167 or Paraburkholderia_fungorum_MAG_05__testmultiplegenomes.RAST.CDS.4166 or Paraburkholderia_fungorum_MAG_05__testmultiplegenomes.RAST.CDS.4417 or Paraburkholderia_fungorum_MAG_05__testmultiplegenomes.RAST.CDS.4163 or Paraburkholderia_fungorum_MAG_05__testmultiplegenomes.RAST.CDS.4152.
- 3-Oxohexanoyl-[acyl-carrier protein] + proton + Nicotinamide adenine dinucleotide phosphate - reduced ⇌ (R)-3-Hydroxyhexanoyl-[acyl-carrier protein] + Nicotinamide adenine dinucleotide phosphate in the cytosol. 3-oxoacyl-[acyl-carrier-protein] reductase (n-C6:0) (EC 1.1.1.100, 2.3.1.-, 2.3.1.85), encoded by Paraburkholderia_fungorum_MAG_05__testmultiplegenomes.RAST.CDS.4165 or Paraburkholderia_fungorum_MAG_05__testmultiplegenomes.RAST.CDS.4414 or (Paraburkholderia_fungorum_MAG_05__testmultiplegenomes.RAST.CDS.6432 or Paraburkholderia_fungorum_MAG_05__testmultiplegenomes.RAST.CDS.1699).
- (R)-3-Hydroxyhexanoyl-[acyl-carrier protein] → Water + trans-Hex-2-enoyl-[acyl-carrier protein] in the cytosol. 3-hydroxyacyl-[acyl-carrier-protein] dehydratase (n-C6:0) (EC 2.3.1.-, 2.3.1.85, 2.3.1.86), encoded by Paraburkholderia_fungorum_MAG_05__testmultiplegenomes.RAST.CDS.716.
- proton + Nicotinamide adenine dinucleotide - reduced + trans-Hex-2-enoyl-[acyl-carrier protein] → Hexanoyl-ACP (n-C6:0ACP) + Nicotinamide adenine dinucleotide in the cytosol. enoyl-[acyl-carrier-protein] reductase (NADH) (n-C6:0) (EC 2.3.1.-), encoded by Paraburkholderia_fungorum_MAG_05__testmultiplegenomes.RAST.CDS.8856.
- proton + Hexanoyl-ACP (n-C6:0ACP) + Malonyl-[acyl-carrier protein] → 3-Oxooctanoyl-[acyl-carrier protein] + acyl carrier protein + Carbon dioxide in the cytosol. 3-oxoacyl-[acyl-carrier-protein] synthase (n-C8:0) (EC 2.3.1.86), encoded by Paraburkholderia_fungorum_MAG_05__testmultiplegenomes.RAST.CDS.4167 or Paraburkholderia_fungorum_MAG_05__testmultiplegenomes.RAST.CDS.4166 or Paraburkholderia_fungorum_MAG_05__testmultiplegenomes.RAST.CDS.4417 or Paraburkholderia_fungorum_MAG_05__testmultiplegenomes.RAST.CDS.4163 or Paraburkholderia_fungorum_MAG_05__testmultiplegenomes.RAST.CDS.4152.
- 3-Oxooctanoyl-[acyl-carrier protein] + proton + Nicotinamide adenine dinucleotide phosphate - reduced ⇌ (R)-3-Hydroxyoctanoyl-[acyl-carrier protein] + Nicotinamide adenine dinucleotide phosphate in the cytosol. 3-oxoacyl-[acyl-carrier-protein] reductase (n-C8:0) (EC 1.1.1.100, 2.3.1.-, 2.3.1.85), encoded by Paraburkholderia_fungorum_MAG_05__testmultiplegenomes.RAST.CDS.4165 or Paraburkholderia_fungorum_MAG_05__testmultiplegenomes.RAST.CDS.4414 or (Paraburkholderia_fungorum_MAG_05__testmultiplegenomes.RAST.CDS.1699 or Paraburkholderia_fungorum_MAG_05__testmultiplegenomes.RAST.CDS.6432).
- (R)-3-Hydroxyoctanoyl-[acyl-carrier protein] → Water + trans-Oct-2-enoyl-[acyl-carrier protein] in the cytosol. 3-hydroxyacyl-[acyl-carrier-protein] dehydratase (n-C8:0) (EC 2.3.1.-, 2.3.1.85, 2.3.1.86), encoded by Paraburkholderia_fungorum_MAG_05__testmultiplegenomes.RAST.CDS.716.
- proton + Nicotinamide adenine dinucleotide - reduced + trans-Oct-2-enoyl-[acyl-carrier protein] → Nicotinamide adenine dinucleotide + Octanoyl-ACP (n-C8:0ACP) in the cytosol. enoyl-[acyl-carrier-protein] reductase (NADH) (n-C8:0) (EC 2.3.1.-), encoded by Paraburkholderia_fungorum_MAG_05__testmultiplegenomes.RAST.CDS.8856.